Phenazine biosynthesis - Polymorphospora rubra
KEGG pathway pry00405
Organism: Polymorphospora rubra (Prokaryotes > Bacteria > Actinomycetota > Polymorphospora)
Derived from the reference map by orthology, which does not show that the pathway is active here.
Class: Metabolism > Biosynthesis of other secondary metabolites

Pyocyanine biosynthesis, chorismate => pyocyanine (module M00835, partly present):
(1) Chorismate => 2-Amino-2-deoxyisochorismate. 2-Amino-2-deoxyisochorismate + L-Glutamate <=> Chorismate + L-Glutamine (R08956, EC 2.6.1.86). Catalysed by 2-amino-4-deoxychorismate synthase: phzE1_1 (Prubr_00870), phzE1_2 (Prubr_64690).
(2) 2-Amino-2-deoxyisochorismate => (5S,6S)-6-Amino-5-hydroxycyclohexa-1,3-diene-1-carboxylate. 2-Amino-2-deoxyisochorismate + H2O <=> (5S,6S)-6-Amino-5-hydroxycyclohexa-1,3-diene-1-carboxylate + Pyruvate (R11463, EC 3.3.2.15). Catalysed by trans-2,3-dihydro-3-hydroxyanthranilic acid synthase: phzD1 (Prubr_64680).
(3) (5S,6S)-6-Amino-5-hydroxycyclohexa-1,3-diene-1-carboxylate <=> (1R,6S)-6-Amino-5-oxocyclohex-2-ene-1-carboxylate (R09707, EC 5.3.3.17). Catalysed by trans-2,3-dihydro-3-hydroxyanthranilate isomerase: Prubr_32250, phzF (Prubr_54090), phzF1 (Prubr_64730).
(4) (1R,6S)-6-Amino-5-oxocyclohex-2-ene-1-carboxylate => (1R,5aS,6R)-4a-Hydroxy-1,4,4a,5,5a,6,9,10a-octahydrophenazine-1,6-dicarboxylate. 2 (1R,6S)-6-Amino-5-oxocyclohex-2-ene-1-carboxylate <=> (1R,5aS,6R)-4a-Hydroxy-1,4,4a,5,5a,6,9,10a-octahydrophenazine-1,6-dicarboxylate + H2O (R11568). Catalysed by phenazine biosynthesis protein: phzB2 (Prubr_64720).
(5) (1R,5aS,6R)-4a-Hydroxy-1,4,4a,5,5a,6,9,10a-octahydrophenazine-1,6-dicarboxylate => (1R,6R)-1,4,5,5a,6,9-Hexahydrophenazine-1,6-dicarboxylate. (1R,5aS,6R)-4a-Hydroxy-1,4,4a,5,5a,6,9,10a-octahydrophenazine-1,6-dicarboxylate <=> (1R,6R)-1,4,5,5a,6,9-Hexahydrophenazine-1,6-dicarboxylate + H2O (R11569). Catalysed by phenazine biosynthesis protein: phzB2.
(6) (1R,6R)-1,4,5,5a,6,9-Hexahydrophenazine-1,6-dicarboxylate => (1R,10aS)-1,4,10,10a-Tetrahydrophenazine-1-carboxylate. (1R,6R)-1,4,5,5a,6,9-Hexahydrophenazine-1,6-dicarboxylate + Oxygen <=> (1R,10aS)-1,4,10,10a-Tetrahydrophenazine-1-carboxylate + Hydrogen peroxide + CO2 (R11570). Non-enzymatic.
(7) (1R,10aS)-1,4,10,10a-Tetrahydrophenazine-1-carboxylate => (10aS)-10,10a-Dihydrophenazine-1-carboxylate. (1R,10aS)-1,4,10,10a-Tetrahydrophenazine-1-carboxylate + Oxygen <=> (10aS)-10,10a-Dihydrophenazine-1-carboxylate + Hydrogen peroxide (R11491, EC 1.10.3.16). Catalysed by dihydrophenazinedicarboxylate synthase: phzG2 (Prubr_64710).
(8) (10aS)-10,10a-Dihydrophenazine-1-carboxylate <=> 5,10-Dihydrophenazine-1-carboxylate (R11576). Non-enzymatic.
(9) 5,10-Dihydrophenazine-1-carboxylate => Phenazine-1-carboxylate. 5,10-Dihydrophenazine-1-carboxylate + Oxygen <=> Phenazine-1-carboxylate + Hydrogen peroxide (R11577). Non-enzymatic.
(10) Phenazine-1-carboxylate => 5-Methylphenazine-1-carboxylate. S-Adenosyl-L-methionine + Phenazine-1-carboxylate + H+ <=> S-Adenosyl-L-homocysteine + 5-Methylphenazine-1-carboxylate (R11533, EC 2.1.1.327). Catalysed by phenazine-1-carboxylate N-methyltransferase: Prubr_64750.
(11) 5-Methylphenazine-1-carboxylate => Pyocyanine. Reaction R11346. No gene is listed for this step.

Further reactions:
  Chorismate => Anthranilate. Chorismate + L-Glutamine <=> Anthranilate + Pyruvate + L-Glutamate (R00986, EC 4.1.3.27). Catalysed by anthranilate synthase component I: Prubr_03360.
  (1R,6R)-1,4,5,5a,6,9-Hexahydrophenazine-1,6-dicarboxylate => (1R,10aS)-1,4,10,10a-Tetrahydrophenazine-1,6-dicarboxylate. (1R,6R)-1,4,5,5a,6,9-Hexahydrophenazine-1,6-dicarboxylate + Oxygen <=> (1R,10aS)-1,4,10,10a-Tetrahydrophenazine-1,6-dicarboxylate + Hydrogen peroxide (R11489, EC 1.10.3.16). Catalysed by dihydrophenazinedicarboxylate synthase: phzG2.
  (1R,10aS)-1,4,10,10a-Tetrahydrophenazine-1,6-dicarboxylate => (5aS)-5,5a-Dihydrophenazine-1,6-dicarboxylate. (1R,10aS)-1,4,10,10a-Tetrahydrophenazine-1,6-dicarboxylate + Oxygen <=> (5aS)-5,5a-Dihydrophenazine-1,6-dicarboxylate + Hydrogen peroxide (R11490, EC 1.10.3.16). Catalysed by dihydrophenazinedicarboxylate synthase: phzG2.
  (1R)-1,4,5,10-Tetrahydrophenazine-1-carboxylate => 5,10-Dihydrophenazine-1-carboxylate. (1R)-1,4,5,10-Tetrahydrophenazine-1-carboxylate + Oxygen <=> 5,10-Dihydrophenazine-1-carboxylate + Hydrogen peroxide (R11492, EC 1.10.3.16). Catalysed by dihydrophenazinedicarboxylate synthase: phzG2.
